# Glycolysis / Gluconeogenesis - Legionella fallonii
KEGG pathway lfa00010
Organism: Legionella fallonii (Prokaryotes > Bacteria > other Gammaproteobacteria > Legionella)
The steps and any description are KEGG's general ones. This genome's genes are matched to them by orthology.
Class: Metabolism > Carbohydrate metabolism

Glycolysis is the process of converting glucose into pyruvate and generating small amounts of ATP (energy) and NADH (reducing power). It is a central pathway that produces important precursor metabolites: six-carbon compounds of glucose-6P and fructose-6P and three-carbon compounds of glycerone-P, glyceraldehyde-3P, glycerate-3P, phosphoenolpyruvate, and pyruvate. Acetyl-CoA, another important precursor metabolite, is produced by oxidative decarboxylation of pyruvate. When the enzyme genes of this pathway are examined in completely sequenced genomes, the reaction steps of three-carbon compounds from glycerone-P to pyruvate form a conserved core module, which is found in almost all organisms and which sometimes contains operon structures in bacterial genomes. Gluconeogenesis is a synthesis pathway of glucose from noncarbohydrate precursors. It is essentially a reversal of glycolysis with minor variations of alternative paths.

## Glycolysis (Embden-Meyerhof pathway), glucose => pyruvate (module M00001, complete in this genome)
Step 1: alpha-D-Glucose => alpha-D-Glucose 6-phosphate. ATP + alpha-D-Glucose <=> ADP + alpha-D-Glucose 6-phosphate (R01786, EC 2.7.1.2). Catalysed by glucokinase: glk (LFA_2693).
Step 2: alpha-D-Glucose 6-phosphate <=> D-Fructose 6-phosphate (R13199, EC 5.3.1.9). Catalysed by glucose-6-phosphate isomerase: pgi (LFA_0809), pgi (LFA_3357).
Step 3: D-Fructose 6-phosphate => D-Fructose 1,6-bisphosphate. ATP + D-Fructose 6-phosphate <=> ADP + D-Fructose 1,6-bisphosphate (R00756, EC 2.7.1.11). Catalysed by ATP-dependent phosphofructokinase / diphosphate-dependent phosphofructokinase: LFA_0734.
Step 4: D-Fructose 1,6-bisphosphate <=> Glycerone phosphate + D-Glyceraldehyde 3-phosphate (R01068, EC 4.1.2.13). Catalysed by fructose-bisphosphate aldolase, class I: LFA_2653.
Step 5: Glycerone phosphate <=> D-Glyceraldehyde 3-phosphate. D-Glyceraldehyde 3-phosphate <=> Glycerone phosphate (R01015, EC 5.3.1.1). Catalysed by triosephosphate isomerase (TIM): tpi (LFA_3499).
Step 6: D-Glyceraldehyde 3-phosphate <=> 3-Phospho-D-glyceroyl phosphate. D-Glyceraldehyde 3-phosphate + Orthophosphate + NAD+ <=> 3-Phospho-D-glyceroyl phosphate + NADH + H+ (R01061, EC 1.2.1.12). Catalysed by glyceraldehyde 3-phosphate dehydrogenase (phosphorylating): epd (LFA_0198).
Step 7: 3-Phospho-D-glyceroyl phosphate <=> 3-Phospho-D-glycerate. ATP + 3-Phospho-D-glycerate <=> ADP + 3-Phospho-D-glyceroyl phosphate (R01512, EC 2.7.2.3). Catalysed by phosphoglycerate kinase: pgk (LFA_0197).
Step 8: 3-Phospho-D-glycerate <=> 2-Phospho-D-glycerate. 2-Phospho-D-glycerate <=> 3-Phospho-D-glycerate (R01518, EC 5.4.2.12). Catalysed by 2,3-bisphosphoglycerate-independent phosphoglycerate mutase: gpmI (LFA_2630).
Step 9: 2-Phospho-D-glycerate <=> Phosphoenolpyruvate. 2-Phospho-D-glycerate <=> Phosphoenolpyruvate + H2O (R00658, EC 4.2.1.11). Catalysed by enolase 1/2/3: eno (LFA_2242).
Step 10: Phosphoenolpyruvate => Pyruvate. ATP + Pyruvate <=> ADP + Phosphoenolpyruvate (R00200, EC 2.7.1.40). Catalysed by pyruvate kinase: pykA (LFA_0196).

## Pyruvate oxidation, pyruvate => acetyl-CoA (module M00307, complete in this genome)
Step 1: Pyruvate + Thiamin diphosphate => 2-(alpha-Hydroxyethyl)thiamine diphosphate. Pyruvate + Thiamin diphosphate <=> 2-(alpha-Hydroxyethyl)thiamine diphosphate + CO2 (R00014, EC 1.2.4.1). Catalysed by pyruvate dehydrogenase E1 component: aceE (LFA_1521).
Step 2: 2-(alpha-Hydroxyethyl)thiamine diphosphate + Enzyme N6-(lipoyl)lysine <=> [Dihydrolipoyllysine-residue acetyltransferase] S-acetyldihydrolipoyllysine + Thiamin diphosphate (R03270, EC 1.2.4.1). Catalysed by pyruvate dehydrogenase E1 component: aceE.
Step 3: [Dihydrolipoyllysine-residue acetyltransferase] S-acetyldihydrolipoyllysine <=> Acetyl-CoA + Enzyme N6-(dihydrolipoyl)lysine. Acetyl-CoA + Enzyme N6-(dihydrolipoyl)lysine <=> CoA + [Dihydrolipoyllysine-residue acetyltransferase] S-acetyldihydrolipoyllysine (R02569, EC 2.3.1.12). Catalysed by pyruvate dehydrogenase E2 component (dihydrolipoyllysine-residue acetyltransferase): aceF (LFA_1520).
- Alternative to steps 1-3: Pyruvate => Acetyl-CoA. Pyruvate + CoA + NAD+ <=> Acetyl-CoA + CO2 + NADH + H+ (R00209, EC 1.2.1.104). Catalysed by pyruvate dehydrogenase E1 component: aceE; dihydrolipoyl dehydrogenase: lpd (LFA_1519); pyruvate dehydrogenase E2 component (dihydrolipoyllysine-residue acetyltransferase): aceF. Alternatively: 2 Reduced ferredoxin + Acetyl-CoA + CO2 + 2 H+ <=> 2 Oxidized ferredoxin + Pyruvate + CoA (R01196, EC 1.2.7.11). Catalysed by 2-oxoglutarate/2-oxoacid ferredoxin oxidoreductase subunit alpha: korA (LFA_1023); 2-oxoglutarate/2-oxoacid ferredoxin oxidoreductase subunit beta: LFA_1024.
Step 4: Enzyme N6-(dihydrolipoyl)lysine <=> Enzyme N6-(lipoyl)lysine. Enzyme N6-(dihydrolipoyl)lysine + NAD+ <=> Enzyme N6-(lipoyl)lysine + NADH + H+ (R07618, EC 1.8.1.4). Catalysed by dihydrolipoyl dehydrogenase: lpd.

## Further reactions
- beta-D-Glucose => beta-D-Glucose 6-phosphate. ATP + beta-D-Glucose <=> ADP + beta-D-Glucose 6-phosphate (R01600, EC 2.7.1.2). Catalysed by glucokinase: glk.
- alpha-D-Glucose 6-phosphate <=> beta-D-Glucose 6-phosphate (R02739, EC 5.3.1.9). Catalysed by glucose-6-phosphate isomerase: pgi.
- alpha-D-Glucose 6-phosphate <=> beta-D-Fructose 6-phosphate (R02740, EC 5.3.1.9). Catalysed by glucose-6-phosphate isomerase: pgi.
- D-Fructose 6-phosphate <=> D-Fructose 1,6-bisphosphate. Diphosphate + D-Fructose 6-phosphate <=> Orthophosphate + D-Fructose 1,6-bisphosphate (R00764, EC 2.7.1.90). Catalysed by ATP-dependent phosphofructokinase / diphosphate-dependent phosphofructokinase: LFA_0734.
- Pyruvate <=> Phosphoenolpyruvate. ATP + Pyruvate + H2O <=> AMP + Phosphoenolpyruvate + Orthophosphate (R00199, EC 2.7.9.2). Catalysed by pyruvate, water dikinase: pps (LFA_0845).
- Acetate => Acetyl-CoA. ATP + Acetate + CoA <=> AMP + Diphosphate + Acetyl-CoA (R00235, EC 6.2.1.1). Catalysed by acetyl-CoA synthetase: acs (LFA_0184).
- Ethanol <=> Acetaldehyde. Ethanol + NADP+ <=> Acetaldehyde + NADPH + H+ (R00746, EC 1.1.1.2). Catalysed by alcohol dehydrogenase (NADP+): yahK (LFA_0635).
- Ethanol <=> Acetaldehyde. Ethanol + NAD+ <=> Acetaldehyde + NADH + H+ (R00754, EC 1.1.1.1). Catalysed by S-(hydroxymethyl)glutathione dehydrogenase / alcohol dehydrogenase: adhI (LFA_0064); alcohol dehydrogenase, propanol-preferring: adhA (LFA_2367), adhA (LFA_2609).
- D-Glucose 1-phosphate <=> alpha-D-Glucose 6-phosphate (R00959, EC 5.4.2.2). Catalysed by phosphomannomutase / phosphoglucomutase: algC (LFA_2600), algC (LFA_3349).

## Modules complete in this genome
- Glycolysis, core module involving three-carbon compounds (M00002)
- Glycolysis (Embden-Meyerhof pathway), glucose => pyruvate (M00001)
- Pyruvate oxidation, pyruvate => acetyl-CoA (M00307)
